# Methane metabolism - Sulfolobus acidocaldarius SUSAZ
KEGG pathway sacs00680
Organism: Sulfolobus acidocaldarius SUSAZ (Prokaryotes > Archaea > Thermoproteota > Sulfolobus)
Derived from the reference map by orthology, which does not show that the pathway is active here.
Class: Metabolism > Energy metabolism

Methane is metabolized principally by methanotrophs and methanogens in the global carbon cycle. Methanotrophs consume methane as the only source of carbon, while methanogens produce methane as a metabolic byproduct. Methylotrophs, which are microorganisms that can obtain energy for growth by oxidizing one-carbon compounds, such as methanol and methane, are situated between methanotrophs and methanogens. Methanogens can obtain energy for growth by converting a limited number of substrates to methane under anaerobic conditions. Three types of methanogenic pathways are known: CO2 to methane, methanol to methane, and acetate to methane. Methanogens use 2-mercaptoethanesulfonate (CoM; coenzyme M) as the terminal methyl carrier in methanogenesis and have four enzymes for CoM biosynthesis. Coenzyme B-Coenzyme M heterodisulfide reductase (Hdr), requiring for the final reaction steps of methanogenic pathway, is divided into two types: cytoplasmic HdrABC in most methanogens and membrane-bound HdrED in Methanosarcina species. In methanotrophs and methyltrophs methane is oxidized to form formaldehyde, which is at the diverging point for further oxidation to CO2 for energy source and assimilation for biosynthesis. There are three pathways that convert formaldehyde to C2 or C3 compounds: serine pathway, ribulose monophosphate pathway, and xylulose monophosphate pathway. The first two pathways are found in prokaryotes and the third is found in yeast. As a special case of methylotrophs, various amines can be used as carbon sources in trimethylamine metabolism.

Formaldehyde assimilation, serine pathway (module M00346, partly present):
1. Glycine => L-Serine. 5,10-Methylenetetrahydrofolate + Glycine + H2O <=> Tetrahydrofolate + L-Serine (R00945, EC 2.1.2.1). Catalysed by glycine hydroxymethyltransferase: SUSAZ_06495.
2. L-Serine => Hydroxypyruvate. Reaction R00588. No gene is listed for this step.
3. Hydroxypyruvate => D-Glycerate. Reaction R01388. No gene is listed for this step.
4. D-Glycerate => 2-Phospho-D-glycerate. D-Glycerate + ATP <=> 2-Phospho-D-glycerate + ADP (R08572, EC 2.7.1.165). Catalysed by glycerate 2-kinase: SUSAZ_00545.
5. 2-Phospho-D-glycerate <=> Phosphoenolpyruvate. 2-Phospho-D-glycerate <=> Phosphoenolpyruvate + H2O (R00658, EC 4.2.1.11). Catalysed by enolase 1/2/3: eno (SUSAZ_06585).
6. Phosphoenolpyruvate => Oxaloacetate. Orthophosphate + Oxaloacetate <=> H2O + Phosphoenolpyruvate + CO2 (R00345, EC 4.1.1.31). Catalysed by phosphoenolpyruvate carboxylase: SUSAZ_00275.
7. Oxaloacetate => (S)-Malate. (S)-Malate + NAD+ <=> Oxaloacetate + NADH + H+ (R00342, EC 1.1.1.37). Catalysed by malate dehydrogenase: SUSAZ_01250.
8. (S)-Malate => L-Malyl-CoA. Reaction R01256. No gene is listed for this step.
9. L-Malyl-CoA => Glyoxylate. Reaction R00473. No gene is listed for this step.
10. Glyoxylate => Glycine. Reaction R00588. No gene is listed for this step.

Further reactions:
* Acetate <=> Acetyl-CoA. ATP + Acetate + CoA <=> AMP + Diphosphate + Acetyl-CoA (R00235, EC 6.2.1.1). Catalysed by acetyl-CoA synthetase: SUSAZ_00120, SUSAZ_01550, SUSAZ_09350, SUSAZ_10480, SUSAZ_10800.
* (2R)-3-Sulfolactate => 3-Sulfopyruvate. (2R)-3-Sulfolactate + NAD+ <=> 3-Sulfopyruvate + NADH + H+ (R07136, EC 1.1.1.37). Catalysed by malate dehydrogenase: SUSAZ_01250.
* Glycerone phosphate <=> D-Fructose 1,6-bisphosphate. D-Fructose 1,6-bisphosphate <=> Glycerone phosphate + D-Glyceraldehyde 3-phosphate (R01068, EC 4.1.2.13). Catalysed by fructose 1,6-bisphosphate aldolase/phosphatase: SUSAZ_03035; fructose-bisphosphate aldolase, class I: SUSAZ_02125.
* D-Fructose 1,6-bisphosphate => D-Fructose 6-phosphate. D-Fructose 1,6-bisphosphate + H2O <=> D-Fructose 6-phosphate + Orthophosphate (R00762, EC 3.1.3.11). Catalysed by fructose 1,6-bisphosphate aldolase/phosphatase: SUSAZ_03035.
* D-Ribulose 5-phosphate + Formaldehyde <=> D-arabino-Hex-3-ulose 6-phosphate (R05338, EC 4.1.2.43). Catalysed by 3-hexulose-6-phosphate synthase: SUSAZ_03625.
* D-arabino-Hex-3-ulose 6-phosphate <=> D-Fructose 6-phosphate (R05339, EC 5.3.1.27). Catalysed by 6-phospho-3-hexuloisomerase: SUSAZ_03345.
* 3-Phospho-D-glycerate => 3-Phosphonooxypyruvate. 3-Phospho-D-glycerate + NAD+ <=> 3-Phosphonooxypyruvate + NADH + H+ (R01513, EC 1.1.1.95). Catalysed by D-3-phosphoglycerate dehydrogenase / 2-oxoglutarate reductase: SUSAZ_05455, SUSAZ_06545.
* L-Serine => 5,10-Methylenetetrahydromethanopterin. L-Serine + 5,6,7,8-Tetrahydromethanopterin <=> 5,10-Methylenetetrahydromethanopterin + Glycine + H2O (R09099, EC 2.1.2.1). Catalysed by glycine hydroxymethyltransferase: SUSAZ_06495.
* 2-Phospho-D-glycerate <=> 3-Phospho-D-glycerate (R01518, EC 5.4.2.11, 5.4.2.12). Catalysed by 2,3-bisphosphoglycerate-dependent phosphoglycerate mutase: SUSAZ_00200; 2,3-bisphosphoglycerate-independent phosphoglycerate mutase: SUSAZ_03795.
* Formate => CO2. Formate + NAD+ <=> H+ + CO2 + NADH (R00519, EC 1.17.1.9). Catalysed by formate dehydrogenase major subunit: SUSAZ_01620.
* Acetyl-CoA => Pyruvate. 2 Reduced ferredoxin + Acetyl-CoA + CO2 + 2 H+ <=> 2 Oxidized ferredoxin + Pyruvate + CoA (R01196, EC 1.2.7.1). Catalysed by pyruvate ferredoxin oxidoreductase alpha subunit: SUSAZ_05075, SUSAZ_10565; pyruvate ferredoxin oxidoreductase beta subunit: SUSAZ_05070, SUSAZ_10570; pyruvate ferredoxin oxidoreductase delta subunit: SUSAZ_05080, SUSAZ_10560; pyruvate ferredoxin oxidoreductase gamma subunit: SUSAZ_10555.
* Pyruvate => Phosphoenolpyruvate. ATP + Pyruvate + H2O <=> AMP + Phosphoenolpyruvate + Orthophosphate (R00199, EC 2.7.9.2). Catalysed by pyruvate, water dikinase: SUSAZ_06780.

Compounds on the reference map, across all species:
CO2; Pyruvate; Acetyl-CoA; Acetate; Oxaloacetate; Glycine; Glyoxylate; Formate; L-Serine; Formaldehyde; Phosphoenolpyruvate; L-Tyrosine; D-Fructose 6-phosphate; Tetrahydrofolate; Glycerone phosphate; D-Glyceraldehyde 3-phosphate; Methanol; 5,10-Methylenetetrahydrofolate; (S)-Malate; Hydroxypyruvate; Glycerone; 3-Phospho-D-glycerate; D-Ribulose 5-phosphate; Methylamine; Acetyl phosphate; D-Xylulose 5-phosphate; CO; D-Glycerate; 2-Oxoadipate; D-Fructose 1,6-bisphosphate; Tyramine; Dimethylamine; Trimethylamine; Sulfoacetaldehyde; 2-Phospho-D-glycerate; Methanofuran; Coenzyme F420; Formylmethanofuran; O-Phospho-L-serine; S-Formylglutathione; N-Methyl-L-glutamate; Reduced coenzyme F420; Trimethylamine N-oxide; 5,6,7,8-Tetrahydromethanopterin; 5-Formyl-5,6,7,8-tetrahydromethanopterin; Methane; 3-Phosphonooxypyruvate; Coenzyme M; 2-(Methylthio)ethanesulfonate; 5,10-Methenyltetrahydromethanopterin; L-Malyl-CoA; 5,10-Methylenetetrahydromethanopterin; 5-Methyl-5,6,7,8-tetrahydromethanopterin; Coenzyme B; 5-Amino-6-(1-D-ribitylamino)uracil; Coenzyme M 7-mercaptoheptanoylthreonine-phosphate heterodisulfide; 3-Sulfopyruvate; D-arabino-Hex-3-ulose 6-phosphate; (2R)-O-Phospho-3-sulfolactate; (2R)-3-Sulfolactate; S-(Hydroxymethyl)glutathione; (R)-(Homo)2-citrate; 2-Oxopimelate; 2-Oxosuberate; 7-Oxoheptanoic acid; 7-Mercaptoheptanoic acid; 7-Mercaptoheptanoylthreonine; (-)-threo-Iso(homo)2-citrate; (R)-(Homo)3-citrate; (-)-threo-Iso(homo)3-citrate; 5-Methyl-H4SPT; Tetrahydrosarcinapterin; Coenzyme F420-3; Coenzyme F420-1; Coenzyme F420-0; 7,8-Didemethyl-8-hydroxy-5-deazariboflavin; (2S)-Lactyl-2-diphospho-5'-guanosine; (2S)-2-Phospholactate; cis-(Homo)2-aconitate; cis-(Homo)3-aconitate; gamma-Glutamyltyramine; (5-Formylfuran-3-yl)methyl phosphate; [5-(Aminomethyl)furan-3-yl]methyl phosphate; [5-(Aminomethyl)furan-3-yl]methyl diphosphate; (4-{4-[2-(gamma-L-Glutamylamino)ethyl]phenoxymethyl}furan-2-yl)methanamine; 5-Amino-5-(4-hydroxybenzyl)-6-(D-ribitylimino)-5,6-dihydrouracil; Dehydro coenzyme F420-0; Enolpyruvoyl-2-diphospho-5'-guanosine

Related pathways:
* Glycolysis / Gluconeogenesis; Pentose phosphate pathway; Glycine, serine and threonine metabolism; Lysine biosynthesis; Glyoxylate and dicarboxylate metabolism; Other carbon fixation pathways; Riboflavin metabolism; Folate biosynthesis; Nitrogen metabolism; Sulfur metabolism
